Thymidylate biosynthesis in Phototrophicus methaneseepsis ZRK33

Genome GCF_015500095.1 (Chloroflexota); 3 of 7 orthologous groups present.

- Dcd, dCTP deaminase (COG0717; EC 3.5.4.13): G4Y79_RS17830 (WP_195169607.1, 184 aa)
- ThyX, Thymidylate synthase, FAD-dependent (COG1351; EC 2.1.1.148): G4Y79_RS15535 (WP_195169187.1, 244 aa)
- Tmk, Thymidylate kinase (COG0125; EC 2.7.4.9): G4Y79_RS16960 (WP_195169450.1, 214 aa)
Not found in this genome: NrdD (COG1328), Dut (COG0756), Dut2 (COG4508), ThyA (COG0207)
